Nitrate reduction (assimilation) in Chitinophaga parva

Class: Nitrogen metabolism. Proteins placed by automatic annotation (unreviewed entries).

Other members. Genes: DCC81_08275 (A0A2T7BP37)
